# Photosynthesis > photophosphorylation > photosystem II > photosynthetic acclimation > regulatory acetylation

Organism: Helianthus annuus
Source: MapMan bin assignment (PLAZA 5.0)

Photosynthesis > photophosphorylation > photosystem II > photosynthetic acclimation > regulatory acetylation > lysine acetyltransferase (NSI) (1):
- HanXRQChr01g0000501

Identifier: 1.1.1.5.2
Parent bin: Photosynthesis > photophosphorylation > photosystem II > photosynthetic acclimation
Child terms with annotated genes: Photosynthesis > photophosphorylation > photosystem II > photosynthetic acclimation > regulatory acetylation > lysine acetyltransferase (NSI) (1)
